Organism: Fragaria vesca
Source: MapMan bin assignment (PLAZA 5.0)

Prospindle assembly factor (2):
FvH4_2g12101, FvH4_6g26550

Centromere assembly maintenance (9):
FvH4_1g21950, FvH4_1g25670, FvH4_2g13790, FvH4_4g03900, FvH4_5g29300, FvH4_6g14130, FvH4_6g25230, FvH4_7g06090, FvH4_7g12170

Kinetochore proteins (9):
FvH4_6g10921 FvH4_7g06682 FvH4_6g24101 FvH4_5g35831 FvH4_5g13000 FvH4_6g25020 FvH4_6g10920 FvH4_6g30920 FvH4_5g05820

Microtubule destabilizing motor protein (3):
FvH4_1g04820, FvH4_4g18250, FvH4_6g31460

MapMan bin: Cell cycle organisation > mitosis and meiosis > chromosome segregation
Identifier: 13.3.2
Parent bin: Cell cycle organisation > mitosis and meiosis
Child terms with annotated genes: Cell cycle organisation > mitosis and meiosis > chromosome segregation > prospindle assembly factor (TPX2) (2); Cell cycle organisation > mitosis and meiosis > chromosome segregation > centromere assembly and maintenance (9); Cell cycle organisation > mitosis and meiosis > chromosome segregation > kinetochore proteins (9); Cell cycle organisation > mitosis and meiosis > chromosome segregation > microtubule destabilizing motor protein (Kinesin-13) (3)
